Organism: Neurospora tetrasperma FGSC 2508. Proteins placed by automatic annotation (unreviewed entries).

Other members. Genes: NEUTE1DRAFT_75912 (F8MDD0), NEUTE1DRAFT_79667 (F8MGT3), NEUTE1DRAFT_129007 (F8MHZ0), NEUTE1DRAFT_62553 (F8MLE5), NEUTE1DRAFT_122008 (F8MLJ7), NEUTE1DRAFT_63018 (F8MMC2), NEUTE1DRAFT_81897 (F8MML5), NEUTE1DRAFT_80698 (F8MN44), NEUTE1DRAFT_83901 (F8MQE4), NEUTE1DRAFT_146852 (F8MRF8), NEUTE1DRAFT_131199 (F8MTW0), NEUTE1DRAFT_147983 (F8MTY7), NEUTE1DRAFT_88303 (F8MVB2), NEUTE1DRAFT_89145 (F8MYB9), NEUTE1DRAFT_125678 (F8N0A7), NEUTE1DRAFT_90147 (F8N0L3)

Pathway: glycosylphosphatidylinositol-anchor biosynthesis (glycolipid biosynthesis) in Neurospora tetrasperma FGSC 2508.
